Organism: Pseudocercospora musae. Proteins placed by automatic annotation (unreviewed entries).

Other members. Genes: AC579_5988 (A0A139I3X6), AC579_8050 (A0A139IQ27)

Pathway: xylan degradation (glycan degradation) in Pseudocercospora musae.
